Organism: Mesobacillus boroniphilus JCM 21738. Proteins placed by automatic annotation (unreviewed entries).

Member: triose-phosphate isomerase (EC 5.3.1.1). Genes: tpiA (JCM21738_4339, W4RSG5)
  D-glyceraldehyde 3-phosphate = dihydroxyacetone phosphate [RHEA:18585]
Member: phosphoenolpyruvate carboxykinase (ATP) (EC 4.1.1.49). Genes: pckA (JCM21738_2957, W4RNU2)
  oxaloacetate + ATP = phosphoenolpyruvate + ADP + CO2 [RHEA:18617]
Member: L-serine ammonia-lyase (EC 4.3.1.17). Genes: JCM21738_834 (W4RKN9)
  L-serine = pyruvate + NH4(+) [RHEA:19169]

Pathway: gluconeogenesis (carbohydrate biosynthesis) in Mesobacillus boroniphilus JCM 21738.
